One subsystem of Path2Models BMID000000142642, a genome-scale metabolic model of Methylocystis sp. (strain SC2): 3 reactions and 3 genes.
The model assigns no subsystems; reactions are grouped by the KEGG pathway of their KEGG reaction, so a group may be only a fragment of its pathway. Arrows are two-way because the pipeline did not curate directions.

reaction | equation | compartment | EC | gene rule | PMID
L-Phenylalanine:2-oxoglutarate aminotransferase | 2-oxoglutarate + L-phenylalanine ⇌ keto-phenylpyruvate + L-glutamate | intracellular | 2.6.1.1, 2.6.1.24, 2.6.1.42, 2.6.1.5, 2.6.1.57, 2.6.1.58, 2.6.1.60, 2.6.1.7, 2.6.1.9 | BN69_0657 or BN69_3541 | -
L-phenylalanine:pyruvate aminotransferase | pyruvate + L-phenylalanine ⇌ keto-phenylpyruvate + L-alanine zwitterion | intracellular | 2.6.1.58 | BN69_0657 or BN69_3541 | -
putrescine:putrescine 4-aminobutyltransferase (ammonia-forming) | NH4(+) + sym-homospermidinium(3+) ⇌ 2 putrescine | intracellular | 2.5.1.44 | BN69_1957 | -

Genes: BN69_0657, BN69_3541, BN69_1957

Subsystem: Tropane, piperidine and pyridine alkaloid biosynthesis